A KEGG organism pathway
Organism: Anoplopoma fimbria (sablefish) (Eukaryotes > Animals > Fishes > other Teleostei)
The steps and any description are KEGG's general ones. This genome's genes are matched to them by orthology.

## Interactions and regulation (reference wiring, genes placed by orthology)
rptor binds mtor.
mtor binds mlst8.
The complex of rptor + mtor + mlst8 inhibits the complex of ulk2 + atg13 + atg101 by phosphorylation.
The complex of rptor + mtor + mlst8 activates igbp1.
igbp1 activates ppp2cab/129089662 [PPP2C]/129100837 [PPP2C].
ppp2cab/129089662 [PPP2C]/129100837 [PPP2C] inhibits the complex of ulk2 + atg13 + atg101 by dephosphorylation.
ulk2 activates atg13.
atg13 binds atg101.
pik3c3 activates 1-Phosphatidyl-D-myo-inositol by phosphorylation.
atg10 activates atg12.
atg5 binds atg12.
atg16l1 binds the complex of atg12 + atg5.
The complex of atg16l1 + atg12 + atg5 indirectly activates gabarapa group (gabarapa, gabarapl2, 129100969 [GABARAP], zgc:92606).
The complex of atg16l1 + atg12 + atg5 activates 129111827 [ATG3]/129116299 [ATG3].
129111827 [ATG3]/129116299 [ATG3] activates gabarapa group.
atg4b group (atg4b, atg4c, atg4da, 129098364 [ATG4]) activates gabarapa group.
atg4b group inhibits the complex of gabarapa group + Phosphatidylethanolamine.
atg7 activates atg12 and gabarapa group.

## Genes
pik3c3 (129093535): phosphatidylinositol 3-kinase catalytic subunit type 3 [K00914; EC 2.7.1.137]
129089662: serine/threonine-protein phosphatase 2A catalytic subunit alpha isoform-like [K04382; EC 3.1.3.16]
129100837: serine/threonine-protein phosphatase 2A catalytic subunit beta isoform [K04382; EC 3.1.3.16]
ppp2cab (129113063): serine/threonine-protein phosphatase 2A catalytic subunit alpha isoform [K04382; EC 3.1.3.16]
mtor (129099278): serine/threonine-protein kinase mTOR isoform X1 [K07203; EC 2.7.11.1]
rptor (129095641): regulatory-associated protein of mTOR isoform X1 [K07204]
mlst8 (129091441): target of rapamycin complex subunit lst8 [K08266]
ulk2 (129106572): serine/threonine-protein kinase ULK2 isoform X1 [K08269; EC 2.7.11.1]
atg13 (129111576): autophagy-related protein 13 [K08331]
pik3r4 (129110062): phosphoinositide 3-kinase regulatory subunit 4 [K08333; EC 2.7.11.1]
becn1 (129091190): beclin-1 [K08334]
atg12 (129109414): ubiquitin-like protein ATG12 [K08336]
atg7 (129105425): ubiquitin-like modifier-activating enzyme ATG7 [K08337]
atg5 (129109638): autophagy protein 5 [K08339]
gabarapa (129093128): GABA(A) receptor-associated protein a [K08341]
129100969: gamma-aminobutyric acid receptor-associated protein-like 2 [K08341]
gabarapl2 (129108062): gamma-aminobutyric acid receptor-associated protein-like 2 [K08341]
zgc:92606 (129109586): gamma-aminobutyric acid receptor-associated protein-like 1 [K08341]
atg4b (129094200): cysteine protease ATG4B [K08342; EC 3.4.22.-]
atg4c (129094484): cysteine protease ATG4C [K08342; EC 3.4.22.-]
atg4da (129095492): cysteine protease atg4da [K08342; EC 3.4.22.-]
129098364: cysteine protease atg4da-like [K08342; EC 3.4.22.-]
129111827: ubiquitin-like-conjugating enzyme ATG3 [K08343]
129116299: ubiquitin-like-conjugating enzyme ATG3 [K08343]
igbp1 (129090021): immunoglobulin-binding protein 1 [K17606]
atg10 (129089101): ubiquitin-like-conjugating enzyme ATG10 [K17888]
atg16l1 (129089001): autophagy-related protein 16-1 isoform X1 [K17890]
atg2a (129090030): LOW QUALITY PROTEIN: autophagy-related protein 2 homolog A [K17906]
atg2b (129103385): autophagy-related protein 2 homolog B [K17906]
atg9a (129103260): autophagy-related protein 9A [K17907]
atg9b (129116919): autophagy-related protein 9B [K17907]
129091036: WD repeat domain phosphoinositide-interacting protein 1-like isoform X1 [K17908]
wipi2 (129098063): WD repeat domain phosphoinositide-interacting protein 2 isoform X1 [K17908]
wipi1 (129098773): WD repeat domain phosphoinositide-interacting protein 1 [K17908]
atg101 (129113854): autophagy-related protein 101 [K19730]

Name of this pathway: Autophagy - other - Anoplopoma fimbria (sablefish)
KEGG pathway afb04136
Class: Cellular Processes > Transport and catabolism

Autophagy is a degradative pathway for the removal of cytoplasmic materials in eukaryotic cells, and is characterized by the formation of a double-membrane structure called the autophagosome, either in a housekeeping capacity or during stress and senescence. The process of autophagy could be divided into several stages: induction, vesicle nucleation, elongation and closure, and fusion and digestion. Most essential autophagic machineries are conserved throughout eukaryotes (see map04140 for animals and map04138 for fungi). This map is for other eukaryotes including plants and protists, where autophagy related genes (ATGs) play similar roles in the life cycle. However, autophagy has been relatively less studied in lower eukaryotes.
